Ribosome - Pseudodesulfovibrio cashew
KEGG pathway psel03010
Organism: Pseudodesulfovibrio cashew (Prokaryotes > Bacteria > Thermodesulfobacteriota > Pseudodesulfovibrio)
Projected from a reference pathway through KEGG orthologs, so not all of it need apply to this organism.
Class: Genetic Information Processing > Translation

Genes
- GM415_02590: 16S ribosomal RNA [K01977]
- GM415_02615: 16S ribosomal RNA [K01977]
- GM415_15140: 16S ribosomal RNA [K01977]
- GM415_02575: 23S ribosomal RNA [K01980]
- GM415_02600: 23S ribosomal RNA [K01980]
- GM415_15125: 23S ribosomal RNA [K01980]
- rrf (GM415_02570): 5S ribosomal RNA [K01985]
- rrf (GM415_02595): 5S ribosomal RNA [K01985]
- rrf (GM415_15120): 5S ribosomal RNA [K01985]
- GM415_06885: 30S ribosomal protein S1 [K02945]
- GM415_15155: 30S ribosomal protein S1 [K02945]
- rpsB (GM415_12075): 30S ribosomal protein S2 [K02967]
- rpsC (GM415_11725): 30S ribosomal protein S3 [K02982]
- rpsD (GM415_11820): 30S ribosomal protein S4 [K02986]
- rpsE (GM415_11780): 30S ribosomal protein S5 [K02988]
- GM415_10905: 30S ribosomal protein S6 [K02990]
- rpsG (GM415_11680): 30S ribosomal protein S7 [K02992]
- rpsH (GM415_11765): 30S ribosomal protein S8 [K02994]
- rpsI (GM415_01735): 30S ribosomal protein S9 [K02996]
- rpsJ (GM415_11690): 30S ribosomal protein S10 [K02946]
- rpsK (GM415_11815): 30S ribosomal protein S11 [K02948]
- GM415_11675: 30S ribosomal protein S12 [K02950]
- rpsM (GM415_11810): 30S ribosomal protein S13 [K02952]
- GM415_11760: type Z 30S ribosomal protein S14 [K02954]
- rpsO (GM415_16360): 30S ribosomal protein S15 [K02956]
- rpsP (GM415_08030): 30S ribosomal protein S16 [K02959]
- rpsQ (GM415_11740): 30S ribosomal protein S17 [K02961]
- rpsR (GM415_10900): 30S ribosomal protein S18 [K02963]
- rpsS (GM415_11715): 30S ribosomal protein S19 [K02965]
- GM415_14295: 30S ribosomal protein S20 [K02968]
- GM415_13795: 30S ribosomal protein S21 [K02970]
- GM415_11650: 50S ribosomal protein L1 [K02863]
- rplB (GM415_11710): 50S ribosomal protein L2 [K02886]
- rplC (GM415_11695): 50S ribosomal protein L3 [K02906]
- rplD (GM415_11700): 50S ribosomal protein L4 [K02926]
- rplE (GM415_11755): 50S ribosomal protein L5 [K02931]
- rplF (GM415_11770): 50S ribosomal protein L6 [K02933]
- GM415_10895: 50S ribosomal protein L9 [K02939]
- GM415_11655: 50S ribosomal protein L10 [K02864]
- rplK (GM415_11645): 50S ribosomal protein L11 [K02867]
- rplL (GM415_11660): 50S ribosomal protein L7/L12 [K02935]
- rplM (GM415_01730): 50S ribosomal protein L13 [K02871]
- rplN (GM415_11745): 50S ribosomal protein L14 [K02874]
- rplO (GM415_11790): 50S ribosomal protein L15 [K02876]
- rplP (GM415_11730): 50S ribosomal protein L16 [K02878]
- rplQ (GM415_11830): 50S ribosomal protein L17 [K02879]
- GM415_11775: 50S ribosomal protein L18 [K02881]
- rplS (GM415_08050): 50S ribosomal protein L19 [K02884]
- rplT (GM415_17085): 50S ribosomal protein L20 [K02887]
- rplU (GM415_00125): 50S ribosomal protein L21 [K02888]
- rplV (GM415_11720): 50S ribosomal protein L22 [K02890]
- rplW (GM415_11705): 50S ribosomal protein L23 [K02892]
- GM415_11750: 50S ribosomal protein L24 [K02895]
- GM415_10235: 50S ribosomal protein L25 [K02897]
- rpmA (GM415_00130): 50S ribosomal protein L27 [K02899]
- rpmB (GM415_08155): 50S ribosomal protein L28 [K02902]
- rpmC (GM415_11735): 50S ribosomal protein L29 [K02904]
- rpmD (GM415_11785): 50S ribosomal protein L30 [K02907]
- rpmE (GM415_12970): 50S ribosomal protein L31 [K02909]
- rpmF (GM415_08165): 50S ribosomal protein L32 [K02911]
- rpmG (GM415_11625): 50S ribosomal protein L33 [K02913]
- rpmH (GM415_00980): 50S ribosomal protein L34 [K02914]
- rpmI (GM415_17090): 50S ribosomal protein L35 [K02916]
- rpmJ (GM415_11805): 50S ribosomal protein L36 [K02919]
